Organism: Triatoma infestans. Proteins placed by automatic annotation (unreviewed entries).

Sub-pathway: hypotaurine from L-cysteine
Step 1 of 2: cysteine dioxygenase (EC 1.13.11.20). Genes: A0A023F851
  L-cysteine + O2 = 3-sulfino-L-alanine + H(+) [RHEA:20441]

Pathway: taurine biosynthesis (organosulfur biosynthesis) in Triatoma infestans.
